L-cysteine biosynthesis in Medioppia subpectinata

Class: Amino-acid biosynthesis. Proteins placed by automatic annotation (unreviewed entries).

Sub-pathway: L-cysteine from L-homocysteine and L-serine
Step 1 of 2: cystathionine beta-synthase (EC 4.2.1.22). Genes: OSB1V03_LOCUS2718 (A0A7R9KFN5), OSB1V03_LOCUS18457 (A0A7R9LHG9)
  L-homocysteine + L-serine = L,L-cystathionine + H2O [RHEA:10112]

Not placed at a step:
Member: plant cystathionine gamma-synthase (EC 2.5.1.160); cystathionine gamma-synthase (EC 2.5.1.48). Genes: OSB1V03_LOCUS10018 (A0A7R9KUE3)
  O-phospho-L-homoserine + L-cysteine = L,L-cystathionine + phosphate [RHEA:80891]
  O-succinyl-L-homoserine + L-cysteine = L,L-cystathionine + succinate + H(+) [RHEA:20397]
Other members. Genes: OSB1V03_LOCUS13916 (A0A7R9L1T4), OSB1V03_LOCUS18348 (A0A7R9LFH6), OSB1V03_LOCUS4721 (A0A7R9PXT1)
